A KEGG organism pathway
Organism: Daphnia carinata (Eukaryotes > Animals > other Arthropods > Crustaceans)
Genes are placed on KEGG's reference pathway by orthology. The organism may not use every step.
Only part of this genome's gene assignments is listed here.

[Reaction sequence 1 (genes listed for only part of it)]
1. Ethanolamine => Ethanolamine phosphate. ATP + Ethanolamine <=> ADP + Ethanolamine phosphate (R01468, EC 2.7.1.82). Catalysed by choline/ethanolamine kinase: 130687218.
2. Ethanolamine phosphate => CDP-ethanolamine. CTP + Ethanolamine phosphate <=> Diphosphate + CDP-ethanolamine (R02038, EC 2.7.7.14). Catalysed by ethanolamine-phosphate cytidylyltransferase: Pect (130699672).
3. CDP-ethanolamine => Phosphatidylethanolamine. Reaction R02057.

[Reaction sequence 2 (genes listed for only part of it)]
1. Choline => Choline phosphate. ATP + Choline <=> ADP + Choline phosphate (R01021, EC 2.7.1.32). Catalysed by choline/ethanolamine kinase: 130687218.
2. Choline phosphate => CDP-choline. CTP + Choline phosphate <=> Diphosphate + CDP-choline (R01890, EC 2.7.7.15). Catalysed by choline-phosphate cytidylyltransferase: 130696794.
3. CDP-choline => Phosphatidylcholine. Reaction R01321.

[Further reactions]
  Acetylcholine => Choline. Acetylcholine + H2O <=> Choline + Acetate (R01026, EC 3.1.1.7). Catalysed by acetylcholinesterase: 130696540.
  Phosphatidylcholine => Phosphatidate. Phosphatidylcholine + H2O <=> Phosphatidate + Choline (R01310, EC 3.1.4.4). Catalysed by phospholipase D3/4: 130695891.
  Phosphatidate => 1,2-Diacyl-sn-glycerol. Phosphatidate + H2O <=> 1,2-Diacyl-sn-glycerol + Orthophosphate (R02239, EC 3.1.3.4). Catalysed by phospholipid phosphatase: 130694345; phosphatidate phosphatase LPIN: Lpin (130685214).
  Phosphatidylcholine => 1-Acyl-sn-glycero-3-phosphocholine. Phosphatidylcholine + H2O <=> 1-Acyl-sn-glycero-3-phosphocholine + Fatty acid (R01315, EC 3.1.1.4). Catalysed by calcium-independent phospholipase A2: iPLA2-VIA (130694476).
  1-Acyl-sn-glycero-3-phosphocholine => sn-Glycero-3-phosphocholine. 1-Acyl-sn-glycero-3-phosphocholine + H2O <=> sn-Glycero-3-phosphocholine + Fatty acid (R02746, EC 3.1.1.5). Catalysed by lysophospholipase III: 130694462; lysophospholipid hydrolase: sws (130687440).
  2-Acyl-sn-glycero-3-phosphocholine => sn-Glycero-3-phosphocholine. 2-Acyl-sn-glycero-3-phosphocholine + H2O <=> sn-Glycero-3-phosphocholine + Fatty acid (R02747, EC 3.1.1.5). Catalysed by lysophospholipase II: Apt1 (130685276); lysophospholipid hydrolase: sws.
  Phosphatidylethanolamine => Phosphatidate. Phosphatidylethanolamine + H2O <=> Ethanolamine + Phosphatidate (R02051, EC 3.1.4.4). Catalysed by phospholipase D3/4: 130695891.
  Phosphatidylethanolamine => Ethanolamine phosphate + 1,2-Diacyl-sn-glycerol. Phosphatidylethanolamine + H2O <=> 1,2-Diacyl-sn-glycerol + Ethanolamine phosphate (R02052, EC 3.1.4.62). Catalysed by sphingomyelin synthase / ceramide phosphoethanolamine synthase / phosphatidylethanolamine phospholipase C: 130686612; ceramide phosphoethanolamine synthase / phosphatidylethanolamine phospholipase C: 130686200.
  Phosphatidylethanolamine => 1-Acyl-sn-glycero-3-phosphoethanolamine. Phosphatidylethanolamine + H2O <=> 1-Acyl-sn-glycero-3-phosphoethanolamine + Fatty acid (R02053, EC 3.1.1.4). Catalysed by calcium-independent phospholipase A2: iPLA2-VIA.
  1-Acyl-sn-glycero-3-phosphoethanolamine => sn-Glycero-3-phosphoethanolamine. 1-Acyl-sn-glycero-3-phosphoethanolamine + H2O <=> Fatty acid + sn-Glycero-3-phosphoethanolamine (R03416, EC 3.1.1.5). Catalysed by lysophospholipid hydrolase: sws.
  2-Acyl-sn-glycero-3-phosphoethanolamine => sn-Glycero-3-phosphoethanolamine. 2-Acyl-sn-glycero-3-phosphoethanolamine + H2O <=> Fatty acid + sn-Glycero-3-phosphoethanolamine (R03417, EC 3.1.1.5). Catalysed by lysophospholipase II: Apt1; lysophospholipid hydrolase: sws.
  1-Acylglycerophosphoinositol => 1-Phosphatidyl-D-myo-inositol. Acyl-CoA + 1-Acylglycerophosphoinositol <=> CoA + 1-Phosphatidyl-D-myo-inositol (R09034, EC 2.3.1.-). Catalysed by lysophospholipid acyltransferase 7: frj (130686608).
  1-Acyl-sn-glycero-3-phosphoglycerol => Phosphatidylglycerol. Acyl-CoA + 1-Acyl-sn-glycero-3-phosphoglycerol <=> CoA + Phosphatidylglycerol (R09036, EC 2.3.1.-). Catalysed by lysophosphatidylglycerol acyltransferase 1: 130693488.

Name of this pathway: Glycerophospholipid metabolism - Daphnia carinata
KEGG pathway dcar00564
Class: Metabolism > Lipid metabolism

[Modules complete in this genome]
  Phosphatidylethanolamine (PE) biosynthesis, ethanolamine => PE (M00092)
